Vesicle trafficking > post-Golgi trafficking > vesicle tethering > Golgin-mediated tethering > golgin (GC6)
Lolium perenne, MapMan bin assignment (PLAZA 5.0)

Identifier: 22.3.4.10.7
Parent bin: Vesicle trafficking > post-Golgi trafficking > vesicle tethering > Golgin-mediated tethering

Genes assigned to this bin (1):
- V3.Lp_chr5_0G4776
